Organism: Ananas comosus
Source: MapMan bin assignment (PLAZA 5.0)

Factor (1):
- LOC109707691 (CDGSH iron-sulfur domain-containing protein NEET)

MapMan bin: Coenzyme metabolism > iron-sulfur cluster assembly machinery > plastid-to-cytosol iron-sulfur cluster transfer
Identifier: 7.11.4
Parent bin: Coenzyme metabolism > iron-sulfur cluster assembly machinery
Child terms with annotated genes: Coenzyme metabolism > iron-sulfur cluster assembly machinery > plastid-to-cytosol iron-sulfur cluster transfer > transfer factor (NEET) (1)
